Propanoyl-CoA degradation in Ochrobactrum quorumnocens

Class: Metabolic intermediate metabolism. Proteins placed by automatic annotation (unreviewed entries).

Sub-pathway: succinyl-CoA from propanoyl-CoA
Step 1 of 3: propionyl-CoA carboxylase (EC 6.4.1.3). Genes: F3W84_11990 (A0A5N1JWS6)
  propanoyl-CoA + hydrogencarbonate + ATP = (S)-methylmalonyl-CoA + ADP + phosphate + H(+) [RHEA:23720]
